Pathway: RNA polymerase - Komagataeibacter europaeus
KEGG pathway keu03020
Organism: Komagataeibacter europaeus (Prokaryotes > Bacteria > Alphaproteobacteria > Komagataeibacter)
The steps and any description are KEGG's general ones. This genome's genes are matched to them by orthology.
Only part of this genome's gene assignments is listed here.
Class: Genetic Information Processing > Transcription

[Genes]
* rpoA (S101446_01500): DNA-directed RNA polymerase [K03040; EC 2.7.7.6]
* rpoB (S101446_01530): DNA-directed RNA polymerase [K03043; EC 2.7.7.6]
* rpoC (S101446_01529): DNA-directed RNA polymerase [K03046; EC 2.7.7.6]
* rpoZ (S101446_02904): DNA-directed RNA polymerase [K03060; EC 2.7.7.6]
